Gut microbiome atlas model msp_0149: Taurine and hypotaurine metabolism
Organism: unclassified Bacteroides (metagenomic species pangenome msp_0149)
4 reactions.
The model file names no subsystems; reactions are grouped by the subsystem or pathway that their identifiers have in BiGG, VMH, KEGG or MetaCyc, so a group may be only a fragment of its pathway.

1. Acetyl-CoA:orthophosphate acetyltransferase, EC 2.3.1.8
   Phosphate + Acetyl-CoA + H+ <-> CoA + Acetylphosphate  (cytosol)

2. ATP:acetate phosphotransferase, EC 2.7.2.1, 2.7.2.15
   ADP + Acetylphosphate -> ATP + Acetate + H+  (cytosol)

3. 3-Sulfoalanine carboxy-lyase, EC 4.1.1.15, 4.1.1.29
   H+ + L-Cysteate -> CO2 + Taurine  (cytosol)

4. 3-Sulfino-L-alanine carboxy-lyase, EC 4.1.1.15, 4.1.1.29
   H+ + 3-Sulfinoalanine -> CO2 + Hypotaurine  (cytosol)